Cyanoamino acid metabolism - Planococcus halocryophilus
KEGG pathway phc00460
Organism: Planococcus halocryophilus (Prokaryotes > Bacteria > Bacilli > Planococcus)
Derived from the reference map by orthology, which does not show that the pathway is active here.
Class: Metabolism > Metabolism of other amino acids

Reactions:
  L-Asparagine => L-Aspartate. L-Asparagine + H2O <=> L-Aspartate + Ammonia (R00485, EC 3.5.1.1). Catalysed by L-asparaginase: BBI08_05935.
  3-Cyano-L-alanine => gamma-Glutamyl-beta-cyanoalanine. 3-Cyano-L-alanine + L-Glutamate <=> gamma-Glutamyl-beta-cyanoalanine + H2O (R03970, EC 2.3.2.2). Catalysed by gamma-glutamyltranspeptidase / glutathione hydrolase: BBI08_10025.
  3-Aminopropiononitrile => gamma-Glutamyl-beta-aminopropiononitrile. 3-Aminopropiononitrile + L-Glutamate <=> gamma-Glutamyl-beta-aminopropiononitrile + H2O (R03971, EC 2.3.2.2). Catalysed by gamma-glutamyltranspeptidase / glutathione hydrolase: BBI08_10025.
  Dhurrin => (S)-4-Hydroxymandelonitrile. Dhurrin + H2O <=> (S)-4-Hydroxymandelonitrile + beta-D-Glucose (R10035, EC 3.2.1.21). Catalysed by beta-glucosidase: BBI08_12275.
  Glycine <=> L-Serine. 5,10-Methylenetetrahydrofolate + Glycine + H2O <=> Tetrahydrofolate + L-Serine (R00945, EC 2.1.2.1). Catalysed by glycine hydroxymethyltransferase: BBI08_09260.
  Prunasin => Mandelonitrile. Prunasin + H2O <=> Mandelonitrile + D-Glucose (R02558, EC 3.2.1.21). Catalysed by beta-glucosidase: BBI08_12275.
  Amygdalin => Prunasin. Prunasin + D-Glucose <=> Amygdalin + H2O (R02985, EC 3.2.1.21). Catalysed by beta-glucosidase: BBI08_12275.
  Lotaustralin => (2R)-2-Hydroxy-2-methylbutanenitrile. Lotaustralin + H2O <=> (2R)-2-Hydroxy-2-methylbutanenitrile + beta-D-Glucose (R10039, EC 3.2.1.21). Catalysed by beta-glucosidase: BBI08_12275.
  Linamarin => Acetone cyanohydrin. Linamarin + H2O <=> Acetone cyanohydrin + beta-D-Glucose (R10040, EC 3.2.1.21). Catalysed by beta-glucosidase: BBI08_12275.

Compounds on the reference map, across all species:
Ammonia; Glycine; L-Aspartate; L-Serine; L-Phenylalanine; L-Tyrosine; L-Cysteine; L-Asparagine; L-Valine; Glutamate; L-Isoleucine; Formamide; Mandelonitrile; Prunasin; Hydrogen cyanide; Alanine; Linamarin; 3-Cyano-L-alanine; Acetone cyanohydrin; N-Hydroxy-L-tyrosine; (E)-2-Methylpropanal oxime; (S)-4-Hydroxymandelonitrile; (E)-4-Hydroxyphenylacetaldoxime; Dhurrin; 3-Aminopropiononitrile; gamma-Glutamyl-beta-cyanoalanine; alpha-Aminopropiononitrile; gamma-Amino-gamma-cyanobutanoate; gamma-Glutamyl-beta-aminopropiononitrile; Amygdalin; Lotaustralin; N,N-Dihydroxy-L-tyrosine; Phenylacetonitrile; (Z)-Phenylacetaldehyde oxime; (2R)-2-Hydroxy-2-methylbutanenitrile; (E)-2-Methylbutanal oxime; N-Hydroxy-L-phenylalanine; (E)-Phenylacetaldoxime; N,N-Dihydroxy-L-phenylalanine; N-Hydroxy-L-isoleucine; N,N-Dihydroxy-L-isoleucine; (Z)-2-Methylbutanal oxime; N-Hydroxy-L-valine; N,N-Dihydroxy-L-valine; (Z)-2-Methylpropanal oxime

Related pathways:
  Alanine, aspartate and glutamate metabolism; Glycine, serine and threonine metabolism; Cysteine and methionine metabolism; Valine, leucine and isoleucine biosynthesis; Tyrosine metabolism; Phenylalanine metabolism; beta-Alanine metabolism; Selenocompound metabolism; D-Amino acid metabolism; Glutathione metabolism; Nitrogen metabolism
